Vitamin B6 metabolism in Franconibacter helveticus
Subsystem of 357240.5 (emmamglass/ProbioticsAndWomensHealth), a genome-scale metabolic model of Franconibacter helveticus. It holds 15 reactions and 15 genes.
The model file names no subsystems; reactions are grouped by the subsystem or pathway that their identifiers have in BiGG, VMH, KEGG or MetaCyc, so a group may be only a fragment of its pathway.
Gene identifiers with a prefix, such as rsk:RSKD131_0231, appear to be sequence matches in KEGG and can belong to other species.

1. 2.7.1.35 (Plastidal) (rxn38692_c), EC 2.7.1.-
   Pyridoxol + ATP <-> Pyridoxine phosphate + ADP + H+  (cytosol)
   Genes: rsk:RSKD131_0231 or ctu:CTU_19980

2. 1.4.3.5 (Plastidal) (rxn38693_c)
   O2 + Pyridoxine phosphate -> Pyridoxal phosphate + H2O2  (cytosol)
   Genes: eau:DI57_09315

3. Rxnbwi-11.D (rxn38691_c), EC 2.7.1.35
   Pyridoxal + ATP <-> Pyridoxal phosphate + ADP + H+  (cytosol)
   Genes: rsk:RSKD131_0231 or ctu:CTU_19980

4. 2.7.1.35 (Plastidal) (rxn38694_c)
   PM + ATP <-> Pyridoxamine phosphate + ADP + H+  (cytosol)
   Genes: rsk:RSKD131_0231 or ctu:CTU_19980

5. 1.4.3.5 (Plastidal) (rxn31960_c)
   H2O + O2 + Pyridoxamine phosphate -> NH3 + Pyridoxal phosphate + H2O2  (cytosol)
   Genes: eau:DI57_09315

6. Pyridoxine:oxygen oxidoreductase (deaminating) (rxn01252_c), EC 1.1.3.12, 1.4.3.5
   O2 + Pyridoxol -> H2O2 + Pyridoxal  (cytosol)
   Genes: eau:DI57_09315

7. PYRIDOXINE-4-DEHYDROGENASE-RXN (rxn38275_c), EC 1.1.1.65
   NADP + Pyridoxol <-> NADPH + H+ + Pyridoxal  (cytosol)
   Genes: rlt:Rleg2_4576 or mavi:RC58_05445 or bur:Bcep18194_B2855

8. Pyridoxamine:oxygen oxidoreductase (deaminating) (rxn01251_c), EC 1.4.3.5
   PM + H2O + O2 -> NH3 + H2O2 + Pyridoxal  (cytosol)
   Genes: eau:DI57_09315

9. NAD-dependent threonine 4-phosphate dehydrogenase (rxn03951_c), EC 1.1.1.262
   4-(Phosphonooxy)-threonine + NAD <-> 2-Amino-3-oxo-4-phosphonooxybutyrate + NADH + H+  (cytosol)
   Genes: rhj:HZY79_12550 or csi:P262_04843

10. rxn05116 (rxn05116_c)
   H+ + 2-Amino-3-oxo-4-phosphonooxybutyrate -> CO2 + 3-Amino-2-oxopropyl phosphate  (cytosol)
   Genes: rhj:HZY79_12550 or csi:P262_04843

11. pyridoxine 5'-phosphate synthase (rxn04070_c), EC 2.6.99.2
   3-Amino-2-oxopropyl phosphate + 1-deoxy-D-xylulose5-phosphate -> 2 H2O + Phosphate + H+ + Pyridoxine phosphate  (cytosol)
   Genes: ctt:CtCNB1_0984 or csz:CSSP291_03430

12. O-Phospho-4-hydroxy-L-threonine:2-oxoglutarate aminotransferase (rxn03445_c), EC 2.6.1.52
   4-(Phosphonooxy)-threonine + 2-Oxoglutarate <-> L-Glutamate + 2-Oxo-3-hydroxy-4-phosphobutanoate  (cytosol)
   Genes: ksa:C813_06840

13. 4-phospho-D-erythronate:NAD+ 2-oxidoreductase (rxn02939_c), EC 1.1.1.290
   4-Phosphoerythronate + NAD <-> 2-Oxo-3-hydroxy-4-phosphobutanoate + NADH + H+  (cytosol)
   Genes: cko:CKO_00466

14. D-erythrose 4-phosphate:NAD+ oxidoreductase (rxn01331_c), EC 1.2.1.72
   H2O + NAD + D-Erythrose4-phosphate <-> 4-Phosphoerythronate + NADH + 2 H+  (cytosol)
   Genes: esa:ESA_00408

15. O-Phospho-4-hydroxy-L-threonine phospho-lyase (adding water) (rxn03446_c), EC 4.2.3.1
   H2O + 4-(Phosphonooxy)-threonine -> 4-Hydroxy-L-threonine + Phosphate  (cytosol)
   Genes: chyo:CHH_0674 or csk:ES15_3311